Abscisic acid (ABA) mediated signaling

Organism: Hordeum vulgare
Source: Plant Reactome R-HVU-3899351; GO: abscisic acid-activated signaling pathway (GO:0009738)

Inferred computationally, by protein orthology, from the curated rice pathway; names of forms and residue numbers follow that pathway's proteins.

Parent pathway: ABA biosynthesis and mediated signaling; Response to Drought; HSFA7/ HSFA6B-regulatory network-induced by drought and ABA.; Response to salinity

Steps (the source gives no order; links and order are inferred where one step's product is used by another):

Step 1: SnRK2 + ATP => phospho-SnRK2 + ADP
ATP + SnRK2 → ADP + phospho-SnRK2
Takes place in: cytosol
Catalysed by: SnRK2, protein kinase activity
Where:
  SnRK2 = any of LOC123396786, LOC123447791
  phospho-SnRK2 = any of phospho-HORVU.MOREX.r3.5HG0438740 (LOC123396786), phospho-HORVU.MOREX.r3.4HG0342860 (LOC123447791), phospho-HORVU.MOREX.r3.5HG0512820 (LOC123452378)
  phospho-HORVU.MOREX.r3.5HG0438740 (LOC123396786): with phosphorylated residue
  phospho-HORVU.MOREX.r3.4HG0342860 (LOC123447791): with phosphorylated residue
  phospho-HORVU.MOREX.r3.5HG0512820 (LOC123452378): with phosphorylated residue
Leads to: step 3

Step 2: CPK6-like + 6 Ca++ -> activated CPK6-like
4 Ca2+ + CPK6 like → Activated CPK6 like
Takes place in: cytosol
Negative regulators: PP2C
Where:
  CPK6 like = any of LOC123427845, LOC123402427
  Activated CPK6 like = complex of 4 Ca2+, CPK6 like
  PP2C = any of LOC123449042, LOC123448346, LOC123444909, LOC123395405, LOC123452695
Leads to: step 3

Step 3: SLAC1-like + ATP => phospho-SLAC1-like + ATP
ATP [cytosol] + HORVU.MOREX.r3.2HG0186720 [plasma membrane] → ADP [cytosol] + phospho-HORVU.MOREX.r3.2HG0186720 [plasma membrane]
Catalysed by: phospho-SnRK2 [cytosol], protein kinase activity
Positive regulators: Activated CPK6 like [cytosol]
Where:
  phospho-HORVU.MOREX.r3.2HG0186720: with phosphorylated residue

Step 4: PP2C and SAPK8 form an PP2C:SAPK8 complex
PP2C + SnRK2 → PP2C:SnRK2 heterodimer
Takes place in: cytosol
Where:
  PP2C:SnRK2 heterodimer = complex of PP2C, SnRK2

Step 5: KAT1-like + ATP -> phospho-KAT1-like + ADP
LOC123404127 [plasma membrane] + ATP [cytosol] → ADP [cytosol] + phospho-HORVU.MOREX.r3.6HG0572860 (LOC123404127) [plasma membrane]
Where:
  phospho-HORVU.MOREX.r3.6HG0572860 (LOC123404127): with phosphorylated residue

Participating genes (12): HORVU.MOREX.r3.2HG0186720, LOC123395405, LOC123396786, LOC123402427, LOC123404127, LOC123427845, LOC123444909, LOC123447791, LOC123448346, LOC123449042, LOC123452378, LOC123452695